Protein lipoylation via endogenous pathway in Roseovarius pacificus

Class: Protein modification. Proteins placed by automatic annotation (unreviewed entries).

Sub-pathway: protein N(6)-(lipoyl)lysine from octanoyl-[acyl-carrier-protein]
Step 1 of 2: lipoyl(octanoyl) transferase (EC 2.3.1.181). Genes: lipB (SAMN05444398_105207, A0A1M7DCA4)
  octanoyl-[ACP] + L-lysyl-[protein] = N(6)-octanoyl-L-lysyl-[protein] + holo-[ACP] + H(+) [RHEA:17665]
Step 2 of 2: lipoyl synthase (EC 2.8.1.8). Genes: lipA (SAMN05444398_101100, A0A1M6WPE8)
  [[Fe-S] cluster scaffold protein carrying a second [4Fe-4S](2+) cluster] + N(6)-octanoyl-L-lysyl-[protein] + 2 oxidized [2Fe-2S]-[ferredoxin] + 2 S-adenosyl-L-methionine + 4 H(+) = [[Fe-S] cluster scaffold protein] + N(6)-[(R)-dihydrolipoyl]-L-lysyl-[protein] + 4 Fe(3+) + 2 hydrogen sulfide + 2 5'-deoxyadenosine + 2 L-methionine + 2 reduced [2Fe-2S]-[ferredoxin] [RHEA:16585]
